Butanoate metabolism in Proteus vulgaris CSUR P1868
Subsystem of AGORA2 Proteus vulgaris CSUR P1868, a genome-scale metabolic model of Proteus vulgaris CSUR P1868, version 2.01. It holds 3 reactions and 5 genes.
Reactions are grouped by the subsystem they have in other AGORA2 strains.

reaction | equation | compartment | EC | gene rule | PMID
(S)-3-Hydroxybutanoyl-coa[c] 3-epimerase | (S)-3-hydroxybutanoyl-CoA(4-) <-> (R)-3-hydroxybutanoyl-CoA(4-) | cytoplasm | 5.1.2.3 | Proteus_vulgaris_CSUR_P1868__.RAST.CDS.859 or Proteus_vulgaris_CSUR_P1868__.RAST.CDS.1888 | -
acetolactate decarboxylase | (S)-2-Acetolactate + proton -> (R)-Acetoin + Carbon dioxide | cytoplasm | 4.1.1.5 | Proteus_vulgaris_CSUR_P1868__.RAST.CDS.375 | -
acyl-CoA dehydrogenase (butanoyl-CoA) | crotonoyl-CoA(4-) + proton + Nicotinamide adenine dinucleotide - reduced <-> Butanoyl-CoA + Nicotinamide adenine dinucleotide | cytoplasm | 1.3.8.1 | Proteus_vulgaris_CSUR_P1868__.RAST.CDS.3651 or Proteus_vulgaris_CSUR_P1868__.RAST.CDS.1367 | -